One subsystem of ecModel_batch (Yeast-Species-GEMs, ec_Lachancea_fermentati_GEM), a genome-scale metabolic model of Lachancea fermentati: 157 reactions and 91 genes.

1. acetyl-CoA synthetase nuclear, EC 6.2.1.1
   acetate + ATP + coenzyme A → acetyl-CoA + AMP + diphosphate  (nucleus)
   Genes: ACS2 [YLR153C]

2. cysteine synthase, EC 2.5.1.47, 2.5.1.49
   hydrogen sulfide + O-acetyl-L-serine → acetate + H+ + L-cysteine  (cytoplasm)
   Genes: MET17 [A0A1G4MAP5_LACFM]

3. acetyl-CoA synthetase (No1)
   acetate + ATP + coenzyme A + 2.9551e-08 prot_A0A1G4MJU6 → acetyl-CoA + AMP + diphosphate  (cytoplasm)
   Genes: ACS1 [A0A1G4MJU6_LACFM]

4. acetyl-CoA C-acetyltransferase, EC 2.3.1.9
   2 acetyl-CoA → acetoacetyl-CoA + coenzyme A  (cytoplasm)
   Genes: ERG10 [A0A1G4MJJ4_LACFM]

5. acetyl-CoA C-acetyltransferase (reversible), EC 2.3.1.9
   acetoacetyl-CoA + coenzyme A → 2 acetyl-CoA  (cytoplasm)
   Genes: ERG10 [A0A1G4MJJ4_LACFM]

6. malate synthase, EC 2.3.3.9
   acetyl-CoA + glyoxylate + H2O → (S)-malate + coenzyme A + H+  (cytoplasm)
   Genes: DAL7 [YIR031C] or MLS1 [A0A1G4MEY8_LACFM]

7. fumarase, cytoplasmic (reversible), EC 4.2.1.2
   (S)-malate → fumarate + H2O  (cytoplasm)
   Genes: FUM1 [A0A1G4MC71_LACFM]

8. fumarase, cytoplasmic, EC 4.2.1.2
   fumarate + H2O → (S)-malate  (cytoplasm)
   Genes: FUM1 [A0A1G4MC71_LACFM]

9. dihydroxyacetone kinase, EC 2.7.1.28, 2.7.1.29
   ATP + glycerone → ADP + dihydroxyacetone phosphate + H+  (cytoplasm)
   Genes: DAK2 [A0A1G4M679_LACFM] or DAK1 [YML070W]

10. triose-phosphate isomerase (No1)
   dihydroxyacetone phosphate + 5.5556e-07 prot_A0A1G4MCS9 → glyceraldehyde 3-phosphate  (cytoplasm)
   Genes: TPI1 [A0A1G4MCS9_LACFM]

11. glyceraldehyde-3-phosphate dehydrogenase (No1)
   glyceraldehyde 3-phosphate + NAD + phosphate + 9.5785e-06 prot_A0A1G4MA13 → 1,3-bisphospho-D-glycerate + H+ + NADH  (cytoplasm)

12. diphosphoglyceromutase (No1)
   1,3-bisphospho-D-glycerate + 5.2411e-07 prot_A0A1G4M6U4 → 2,3-bisphospho-D-glyceric acid + H+  (cytoplasm)
   Genes: GPM1 [A0A1G4M6U4_LACFM]

13. diphosphoglyceromutase (reversible) (No1)
   2,3-bisphospho-D-glyceric acid + H+ + 5.2411e-07 prot_A0A1G4M6U4 → 1,3-bisphospho-D-glycerate  (cytoplasm)
   Genes: GPM1 [A0A1G4M6U4_LACFM]

14. phosphoglycerate kinase (No1)
   1,3-bisphospho-D-glycerate + ADP + 2.8842e-07 prot_A0A1G4MFW4 → 3-phosphonato-D-glycerate(3-) + ATP  (cytoplasm)
   Genes: PGK1 [A0A1G4MFW4_LACFM]

15. phosphoglycerate dehydrogenase (No1)
   3-phosphonato-D-glycerate(3-) + NAD + 8.9318e-07 prot_A0A1G4M7Z7 → 3-phospho-hydroxypyruvate + H+ + NADH  (cytoplasm)
   Genes: SER33 [A0A1G4M7Z7_LACFM]

16. phosphoserine transaminase (No1)
   3-phospho-hydroxypyruvate + L-glutamate + 0.00011156 prot_A0A1G4MA57 → 2-oxoglutarate + 3-phospho-serine  (cytoplasm)
   Genes: SER1 [A0A1G4MA57_LACFM]

17. isocitrate dehydrogenase (NADP) (reversible), EC 1.1.1.42
   2-oxoglutarate + carbon dioxide + NADPH → isocitrate + NADP(+)  (cytoplasm)
   Genes: IDP2 [YLR174W]

18. isocitrate dehydrogenase (NADP), EC 1.1.1.42
   isocitrate + NADP(+) → 2-oxoglutarate + carbon dioxide + NADPH  (cytoplasm)
   Genes: IDP2 [YLR174W]

19. aspartate transaminase (arm)
   2-oxoglutarate + L-aspartate → pmet_r_0216  (cytoplasm)
   Genes: AAT2 [A0A1G4MA93_LACFM] or AAT1 [A0A1G4MEY4_LACFM]

20. aspartate transaminase (No1)
   pmet_r_0216 + 8.6266e-07 prot_A0A1G4MA93 → L-glutamate + oxaloacetate  (cytoplasm)
   Genes: AAT2 [A0A1G4MA93_LACFM]

21. aspartate transaminase (reversible) (arm)
   L-glutamate + oxaloacetate → pmet_r_0216_REV  (cytoplasm)
   Genes: AAT2 [A0A1G4MA93_LACFM] or AAT1 [A0A1G4MEY4_LACFM]

22. aspartate transaminase (reversible) (No1)
   4.8393e-07 prot_A0A1G4MA93 + pmet_r_0216_REV → 2-oxoglutarate + L-aspartate  (cytoplasm)
   Genes: AAT2 [A0A1G4MA93_LACFM]

23. L-erythro-4-hydroxyglutamate:2-oxoglutarate aminotransferase (No1)
   2-oxoglutarate + erythro-4-hydroxy-L-glutamic acid + 8.6266e-07 prot_A0A1G4MA93 → 4-hydroxy-2-oxoglutarate + L-glutamate  (cytoplasm)
   Genes: AAT2 [A0A1G4MA93_LACFM]

24. aspartate transaminase (reversible) (No2)
   4.8393e-07 prot_A0A1G4MEY4 + pmet_r_0216_REV → 2-oxoglutarate + L-aspartate  (cytoplasm)
   Genes: AAT1 [A0A1G4MEY4_LACFM]

25. phosphoenolpyruvate carboxykinase, EC 4.1.1.49
   ATP + oxaloacetate → ADP + carbon dioxide + phosphoenolpyruvate  (cytoplasm)
   Genes: PCK1 [A0A1G4ME49_LACFM]

26. enolase (reversible), EC 4.2.1.11
   H2O + phosphoenolpyruvate → 2-phospho-D-glyceric acid  (cytoplasm)
   Genes: ERR2 [A0A1G4MJD1_LACFM] or ENO1 [YGR254W] or ENO2 [YHR174W] or ERR3 [YMR323W] or ERR1 [YOR393W]

27. enolase, EC 4.2.1.11
   2-phospho-D-glyceric acid → H2O + phosphoenolpyruvate  (cytoplasm)
   Genes: ERR2 [A0A1G4MJD1_LACFM] or ENO1 [YGR254W] or ENO2 [YHR174W] or ERR3 [YMR323W] or ERR1 [YOR393W]

28. pyruvate kinase (No1)
   ADP + H+ + phosphoenolpyruvate + 1.1973e-06 prot_A0A1G4MCB7 → ATP + pyruvate  (cytoplasm)
   Genes: PYK2 [A0A1G4MCB7_LACFM]

29. pyruvate carboxylase (No1)
   ATP + bicarbonate + pyruvate + 4.6296e-06 prot_A0A1G4M9L8 → ADP + H+ + oxaloacetate + phosphate  (cytoplasm)
   Genes: PYC2 [A0A1G4M9L8_LACFM]

30. phosphoglycerate mutase (reversible) (arm)
   2-phospho-D-glyceric acid → pmet_r_0893_REV  (cytoplasm)
   Genes: YOR283W [A0A1G4MDH0_LACFM] or GPM1 [A0A1G4M6U4_LACFM]

31. phosphoglycerate mutase (reversible) (No1)
   5.2411e-07 prot_A0A1G4MDH0 + pmet_r_0893_REV → 3-phosphonato-D-glycerate(3-)  (cytoplasm)
   Genes: YOR283W [A0A1G4MDH0_LACFM]

32. phosphoglycerate mutase (arm)
   3-phosphonato-D-glycerate(3-) → pmet_r_0893  (cytoplasm)
   Genes: YOR283W [A0A1G4MDH0_LACFM] or GPM1 [A0A1G4M6U4_LACFM]

33. phosphoglycerate mutase (No1)
   pmet_r_0893 + 5.2411e-07 prot_A0A1G4MDH0 → 2-phospho-D-glyceric acid  (cytoplasm)
   Genes: YOR283W [A0A1G4MDH0_LACFM]

34. phosphoglycerate mutase (No2)
   5.2411e-07 prot_A0A1G4M6U4 + pmet_r_0893 → 2-phospho-D-glyceric acid  (cytoplasm)
   Genes: GPM1 [A0A1G4M6U4_LACFM]

35. phosphoglycerate kinase (reversible) (No1)
   3-phosphonato-D-glycerate(3-) + ATP + 7.8468e-07 prot_A0A1G4MFW4 → 1,3-bisphospho-D-glycerate + ADP  (cytoplasm)
   Genes: PGK1 [A0A1G4MFW4_LACFM]

36. glyceraldehyde-3-phosphate dehydrogenase (reversible) (No1)
   1,3-bisphospho-D-glycerate + H+ + NADH + 3.7742e-06 prot_A0A1G4MA13 → glyceraldehyde 3-phosphate + NAD + phosphate  (cytoplasm)

37. transaldolase (No1)
   glyceraldehyde 3-phosphate + sedoheptulose 7-phosphate + 2.1368e-05 prot_A0A1G4M852 → D-erythrose 4-phosphate + D-fructose 6-phosphate  (cytoplasm)
   Genes: TAL1 [A0A1G4M852_LACFM]

38. transketolase 2 (No1)
   D-erythrose 4-phosphate + D-xylulose 5-phosphate + 2.851e-06 prot_A0A1G4MBK6 → D-fructose 6-phosphate + glyceraldehyde 3-phosphate  (cytoplasm)
   Genes: TKL2 [A0A1G4MBK6_LACFM]

39. phosphofructokinase (No1)
   ATP + D-fructose 6-phosphate + 7.7809e-07 prot_A0A1G4M956 → ADP + D-fructose 1,6-bisphosphate + H+  (cytoplasm)
   Genes: PFK1 [A0A1G4M956_LACFM]

40. fructose-bisphosphatase, EC 3.1.3.11
   D-fructose 1,6-bisphosphate + H2O → D-fructose 6-phosphate + phosphate  (cytoplasm)
   Genes: FBP1 [A0A1G4MD88_LACFM]

41. glucose-6-phosphate isomerase (reversible) (No1)
   D-fructose 6-phosphate + 4.2735e-07 prot_A0A1G4MIB5 → D-glucose 6-phosphate  (cytoplasm)
   Genes: PGI1 [A0A1G4MIB5_LACFM]

42. glucose 6-phosphate dehydrogenase, EC 1.1.1.49
   D-glucose 6-phosphate + NADP(+) → 6-O-phosphono-D-glucono-1,5-lactone + H+ + NADPH  (cytoplasm)
   Genes: ZWF1 [A0A1G4MJ94_LACFM]

43. 6-phosphogluconolactonase, EC 3.1.1.31
   6-O-phosphono-D-glucono-1,5-lactone + H2O → 6-phospho-D-gluconate + H+  (cytoplasm)
   Genes: SOL4 [A0A1G4MJ23_LACFM] or SOL3 [YHR163W]

44. phosphogluconate dehydrogenase (No1)
   6-phospho-D-gluconate + NADP(+) + 3.8052e-06 prot_A0A1G4MJF1 → carbon dioxide + D-ribulose 5-phosphate + NADPH  (cytoplasm)
   Genes: GND2 [A0A1G4MJF1_LACFM]

45. ribose-5-phosphate isomerase, EC 5.3.1.6
   D-ribulose 5-phosphate → ribose-5-phosphate  (cytoplasm)
   Genes: RKI1 [A0A1G4MDX5_LACFM]

46. phosphoribosylpyrophosphate synthetase, EC 2.7.6.1
   ATP + ribose-5-phosphate → AMP + H+ + PRPP  (cytoplasm)
   Genes: (PRS1 [A0A1G4MD77_LACFM] and PRS2 [YER099C]) or (PRS1 [A0A1G4MD77_LACFM] and PRS3 [A0A1G4MKX0_LACFM]) or (PRS1 [A0A1G4MD77_LACFM] and PRS4 [A0A1G4M7S6_LACFM]) or (PRS2 [YER099C] and PRS5 [A0A1G4MH87_LACFM]) or (PRS4 [A0A1G4M7S6_LACFM] and PRS5 [A0A1G4MH87_LACFM])

47. ribose-5-phosphate isomerase (reversible), EC 5.3.1.6
   ribose-5-phosphate → D-ribulose 5-phosphate  (cytoplasm)
   Genes: RKI1 [A0A1G4MDX5_LACFM]

48. ribulose 5-phosphate 3-epimerase (No1)
   D-ribulose 5-phosphate + 2.1368e-07 prot_A0A1G4MHJ5 → D-xylulose 5-phosphate  (cytoplasm)
   Genes: RPE1 [A0A1G4MHJ5_LACFM]

49. transketolase 1 (No1)
   D-xylulose 5-phosphate + ribose-5-phosphate + 2.851e-06 prot_A0A1G4MBK6 → glyceraldehyde 3-phosphate + sedoheptulose 7-phosphate  (cytoplasm)
   Genes: TKL2 [A0A1G4MBK6_LACFM]

50. fructose-bisphosphate aldolase (reversible) (No1)
   dihydroxyacetone phosphate + glyceraldehyde 3-phosphate + 0.13889 prot_A0A1G4MFG0 → D-fructose 1,6-bisphosphate  (cytoplasm)
   Genes: FBA1 [A0A1G4MFG0_LACFM]

51. fructose-bisphosphate aldolase (No1)
   D-fructose 1,6-bisphosphate + 6.0386e-06 prot_A0A1G4MFG0 → dihydroxyacetone phosphate + glyceraldehyde 3-phosphate  (cytoplasm)
   Genes: FBA1 [A0A1G4MFG0_LACFM]

52. D-fructose 1-phosphate D-glyceraldehyde-3-phosphate-lyase (reversible) (No1)
   D-glyceraldehyde + dihydroxyacetone phosphate + 0.13889 prot_A0A1G4MFG0 → D-fructose 1-phosphate  (cytoplasm)
   Genes: FBA1 [A0A1G4MFG0_LACFM]

53. D-fructose 1-phosphate D-glyceraldehyde-3-phosphate-lyase (No1)
   D-fructose 1-phosphate + 4.5687e-05 prot_A0A1G4MFG0 → D-glyceraldehyde + dihydroxyacetone phosphate  (cytoplasm)
   Genes: FBA1 [A0A1G4MFG0_LACFM]

54. sedoheptulose 1,7-bisphosphate D-glyceraldehyde-3-phosphate-lyase (reversible) (No1)
   D-erythrose 4-phosphate + dihydroxyacetone phosphate + 0.13889 prot_A0A1G4MFG0 → sedoheptulose 1,7-bisphosphate  (cytoplasm)
   Genes: FBA1 [A0A1G4MFG0_LACFM]

55. sedoheptulose bisphosphatase, EC 3.1.3.37
   sedoheptulose 1,7-bisphosphate → phosphate + sedoheptulose 7-phosphate  (cytoplasm)
   Genes: SHB17 [A0A1G4MHC8_LACFM]

56. phosphofructokinase (s7p) (No1)
   ATP + sedoheptulose 7-phosphate + 7.7809e-07 prot_A0A1G4M956 → ADP + H+ + sedoheptulose 1,7-bisphosphate  (cytoplasm)
   Genes: PFK1 [A0A1G4M956_LACFM]

57. sedoheptulose 1,7-bisphosphate D-glyceraldehyde-3-phosphate-lyase (No1)
   sedoheptulose 1,7-bisphosphate + 0.092593 prot_A0A1G4MFG0 → D-erythrose 4-phosphate + dihydroxyacetone phosphate  (cytoplasm)
   Genes: FBA1 [A0A1G4MFG0_LACFM]

58. transaldolase (reversible) (No1)
   D-erythrose 4-phosphate + D-fructose 6-phosphate + 1.213e-05 prot_A0A1G4M852 → glyceraldehyde 3-phosphate + sedoheptulose 7-phosphate  (cytoplasm)
   Genes: TAL1 [A0A1G4M852_LACFM]

59. transketolase 1 (reversible) (No1)
   glyceraldehyde 3-phosphate + sedoheptulose 7-phosphate + 2.851e-06 prot_A0A1G4MBK6 → D-xylulose 5-phosphate + ribose-5-phosphate  (cytoplasm)
   Genes: TKL2 [A0A1G4MBK6_LACFM]

60. ribulose 5-phosphate 3-epimerase (reversible) (No1)
   D-xylulose 5-phosphate + 2.1368e-07 prot_A0A1G4MHJ5 → D-ribulose 5-phosphate  (cytoplasm)
   Genes: RPE1 [A0A1G4MHJ5_LACFM]

61. transketolase 2 (reversible) (No1)
   D-fructose 6-phosphate + glyceraldehyde 3-phosphate + 2.851e-06 prot_A0A1G4MBK6 → D-erythrose 4-phosphate + D-xylulose 5-phosphate  (cytoplasm)
   Genes: TKL2 [A0A1G4MBK6_LACFM]

62. triose-phosphate isomerase (reversible) (No1)
   glyceraldehyde 3-phosphate + 1.6633e-08 prot_A0A1G4MCS9 → dihydroxyacetone phosphate  (cytoplasm)
   Genes: TPI1 [A0A1G4MCS9_LACFM]

63. glucose-6-phosphate isomerase (No1)
   D-glucose 6-phosphate + 2.7778e-07 prot_A0A1G4MIB5 → D-fructose 6-phosphate  (cytoplasm)
   Genes: PGI1 [A0A1G4MIB5_LACFM]

64. phosphoglycerate mutase (reversible) (No2)
   5.2411e-07 prot_A0A1G4M6U4 + pmet_r_0893_REV → 3-phosphonato-D-glycerate(3-)  (cytoplasm)
   Genes: GPM1 [A0A1G4M6U4_LACFM]

65. aspartate transaminase (No2)
   pmet_r_0216 + 8.6266e-07 prot_A0A1G4MEY4 → L-glutamate + oxaloacetate  (cytoplasm)
   Genes: AAT1 [A0A1G4MEY4_LACFM]

66. isocitrate lyase, EC 4.1.3.1, 4.1.3.30
   isocitrate → glyoxylate + succinate  (cytoplasm)
   Genes: ICL1 [A0A1G4M7S5_LACFM]

67. alanine glyoxylate aminotransferase, EC 2.6.1.44
   glyoxylate + L-alanine → L-glycine + pyruvate  (cytoplasm)
   Genes: AGX1 [A0A1G4M8B2_LACFM]

68. glycine hydroxymethyltransferase (reversible), EC 2.1.2.1
   5,10-methylenetetrahydrofolate + H2O + L-glycine → L-serine + THF  (cytoplasm)
   Genes: SHM2 [YLR058C]

69. glycine hydroxymethyltransferase, EC 2.1.2.1
   L-serine + THF → 5,10-methylenetetrahydrofolate + H2O + L-glycine  (cytoplasm)
   Genes: SHM2 [YLR058C]

70. 5,10-methylenetetrahydrofolate reductase (NADPH) (arm)
   5,10-methylenetetrahydrofolate + 2 H+ + NADPH → pmet_r_0080  (cytoplasm)
   Genes: MET13 [A0A1G4M9R0_LACFM] or MET12 [A0A1G4MJJ3_LACFM]

71. 5,10-methylenetetrahydrofolate reductase (NADPH) (No1)
   pmet_r_0080 + 1.7361e-06 prot_A0A1G4M9R0 → 5-methyltetrahydrofolate + NADP(+)  (cytoplasm)
   Genes: MET13 [A0A1G4M9R0_LACFM]

72. 5,10-methylenetetrahydrofolate reductase (NADPH) (No2)
   pmet_r_0080 + 1.7361e-06 prot_A0A1G4MJJ3 → 5-methyltetrahydrofolate + NADP(+)  (cytoplasm)
   Genes: MET12 [A0A1G4MJJ3_LACFM]

73. L-serine deaminase, EC 4.3.1.17, 4.3.1.19
   L-serine → ammonium + pyruvate  (cytoplasm)
   Genes: CHA1 [A0A1G4MIZ1_LACFM]

74. cis-aconitate(3-) to isocitrate (reversible), EC 4.2.1.3
   isocitrate → cis-aconitate + H2O  (cytoplasm)
   Genes: ACO1 [YLR304C]

75. cis-aconitate(3-) to isocitrate, EC 4.2.1.3
   cis-aconitate + H2O → isocitrate  (cytoplasm)
   Genes: ACO1 [YLR304C]

76. citrate to cis-aconitate(3-), cytoplasmic (reversible), EC 4.2.1.3
   cis-aconitate + H2O → citrate  (cytoplasm)
   Genes: ACO1 [YLR304C]

77. citrate to cis-aconitate(3-), cytoplasmic, EC 4.2.1.3
   citrate → cis-aconitate + H2O  (cytoplasm)
   Genes: ACO1 [YLR304C]

78. phosphoserine phosphatase (L-serine), EC 3.1.3.3
   3-phospho-serine + H2O → L-serine + phosphate  (cytoplasm)
   Genes: SER2 [A0A1G4M729_LACFM]

79. isocitrate dehydrogenase (NADP+), peroxisomal, EC 1.1.1.42
   isocitrate + NADP(+) → 2-oxoglutarate + carbon dioxide + NADPH  (peroxisome)
   Genes: IDP3 [YNL009W]

80. aspartate transaminase (No1)
   2-oxoglutarate [peroxisome] + L-aspartate [peroxisome] + 8.6266e-07 prot_A0A1G4MA93 [cytoplasm] → L-glutamate [peroxisome] + oxaloacetate [peroxisome]
   Genes: AAT2 [A0A1G4MA93_LACFM]

81. tyrosine transaminase (No1)
   3-(4-hydroxyphenyl)pyruvate [peroxisome] + L-glutamate [peroxisome] + 4.1459e-07 prot_A0A1G4MA93 [cytoplasm] → 2-oxoglutarate [peroxisome] + L-tyrosine [peroxisome]
   Genes: AAT2 [A0A1G4MA93_LACFM]

82. L-erythro-4-hydroxyglutamate:2-oxoglutarate aminotransferase (No1)
   2-oxoglutarate [peroxisome] + erythro-4-hydroxy-L-glutamic acid [peroxisome] + 8.6266e-07 prot_A0A1G4MA93 [cytoplasm] → 4-hydroxy-2-oxoglutarate [peroxisome] + L-glutamate [peroxisome]
   Genes: AAT2 [A0A1G4MA93_LACFM]

83. aspartate transaminase (reversible) (No1)
   L-glutamate [peroxisome] + oxaloacetate [peroxisome] + 4.8393e-07 prot_A0A1G4MA93 [cytoplasm] → 2-oxoglutarate [peroxisome] + L-aspartate [peroxisome]
   Genes: AAT2 [A0A1G4MA93_LACFM]

84. citrate synthase, peroxisomal, EC 2.3.3.16
   acetyl-CoA + H2O + oxaloacetate → citrate + coenzyme A + H+  (peroxisome)
   Genes: CIT2 [YCR005C]

85. malate dehydrogenase, peroxisomal (reversible) (No1)
   H+ [peroxisome] + NADH [peroxisome] + oxaloacetate [peroxisome] + 3.2413e-08 prot_A0A1G4MAC3 [cytoplasm] → (S)-malate [peroxisome] + NAD [peroxisome]
   Genes: MDH3 [A0A1G4MAC3_LACFM]

86. malate dehydrogenase, peroxisomal (No1)
   (S)-malate [peroxisome] + NAD [peroxisome] + 1.5432e-05 prot_A0A1G4MAC3 [cytoplasm] → H+ [peroxisome] + NADH [peroxisome] + oxaloacetate [peroxisome]
   Genes: MDH3 [A0A1G4MAC3_LACFM]

87. L-threonine deaminase, EC 4.3.1.17, 4.3.1.19
   L-threonine → 2-oxobutanoate + ammonium  (cytoplasm)
   Genes: CHA1 [A0A1G4MIZ1_LACFM]

88. malate synthase, EC 2.3.3.9
   acetyl-CoA + glyoxylate + H2O → (S)-malate + coenzyme A + H+  (peroxisome)
   Genes: MLS1 [A0A1G4MEY8_LACFM]

89. O-acetylhomoserine (thiol)-lyase, EC 2.5.1.47, 2.5.1.49
   methanethiol + O-acetyl-L-homoserine → acetate + H+ + L-methionine  (cytoplasm)
   Genes: MET17 [A0A1G4MAP5_LACFM]

90. O-acetylhomoserine (thiol)-lyase, EC 2.5.1.47, 2.5.1.49
   hydrogen sulfide + O-acetyl-L-homoserine → acetate + H+ + L-homocysteine  (cytoplasm)
   Genes: MET17 [A0A1G4MAP5_LACFM]

91. acetyl-CoA synthetase (No1)
   acetate [mitochondrion] + ATP [mitochondrion] + coenzyme A [mitochondrion] + 2.9551e-08 prot_A0A1G4MJU6 [cytoplasm] → acetyl-CoA [mitochondrion] + AMP [mitochondrion] + diphosphate [mitochondrion]
   Genes: ACS1 [A0A1G4MJU6_LACFM]

92. acetyl-CoA C-acetyltransferase, EC 2.3.1.9
   2 acetyl-CoA → acetoacetyl-CoA + coenzyme A  (mitochondrion)
   Genes: ERG10 [A0A1G4MJJ4_LACFM]

93. acetyl-CoA C-acetyltransferase (reversible), EC 2.3.1.9
   acetoacetyl-CoA + coenzyme A → 2 acetyl-CoA  (mitochondrion)
   Genes: ERG10 [A0A1G4MJJ4_LACFM]

94. citrate synthase, EC 2.3.3.1
   acetyl-CoA + H2O + oxaloacetate → citrate + coenzyme A + H+  (mitochondrion)
   Genes: CIT1 [A0A1G4MFA4_LACFM]

95. citrate to cis-aconitate(3-), EC 4.2.1.3
   citrate → cis-aconitate + H2O  (mitochondrion)
   Genes: ACO1 [YLR304C]

96. cis-aconitate(3-) to isocitrate, EC 4.2.1.3
   cis-aconitate + H2O → isocitrate  (mitochondrion)
   Genes: ACO1 [YLR304C]

97. isocitrate dehydrogenase (NAD+), EC 1.1.1.41
   isocitrate + NAD → 2-oxoglutarate + carbon dioxide + NADH  (mitochondrion)
   Genes: IDH1 [A0A1G4MDK9_LACFM] and IDH2 [A0A1G4MF16_LACFM]

98. L-alanine transaminase, EC 2.6.1.2
   2-oxoglutarate + L-alanine → L-glutamate + pyruvate  (mitochondrion)
   Genes: ALT1 [A0A1G4MK45_LACFM]

99. L-alanine transaminase (reversible), EC 2.6.1.2
   L-glutamate + pyruvate → 2-oxoglutarate + L-alanine  (mitochondrion)
   Genes: ALT1 [A0A1G4MK45_LACFM]

100. L-erythro-4-hydroxyglutamate:2-oxoglutarate aminotransferase (No1)
   2-oxoglutarate [mitochondrion] + erythro-4-hydroxy-L-glutamic acid [mitochondrion] + 8.6266e-07 prot_A0A1G4MEY4 [cytoplasm] → 4-hydroxy-2-oxoglutarate [mitochondrion] + L-glutamate [mitochondrion]
   Genes: AAT1 [A0A1G4MEY4_LACFM]

101. aspartate transaminase (No1)
   L-glutamate [mitochondrion] + oxaloacetate [mitochondrion] + 4.8393e-07 prot_A0A1G4MEY4 [cytoplasm] → 2-oxoglutarate [mitochondrion] + L-aspartate [mitochondrion]
   Genes: AAT1 [A0A1G4MEY4_LACFM]

102. oxoglutarate dehydrogenase (lipoamide) (No1)
   2-oxoglutarate [mitochondrion] + H+ [mitochondrion] + lipoamide [mitochondrion] + 4.2801e-07 prot_A0A1G4M885 [cytoplasm] + 4.2801e-07 prot_A0A1G4ME35 [cytoplasm] + 4.2801e-07 prot_A0A1G4MJZ1 [cytoplasm] → carbon dioxide [mitochondrion] + S(8)-succinyldihydrolipoamide [mitochondrion]
   Genes: KGD2 [A0A1G4MJZ1_LACFM] and LPD1 [A0A1G4M885_LACFM] and KGD1 [A0A1G4ME35_LACFM]

103. oxoglutarate dehydrogenase (dihydrolipoamide S-succinyltransferase) (No1)
   coenzyme A [mitochondrion] + S(8)-succinyldihydrolipoamide [mitochondrion] + 3.0899e-07 prot_A0A1G4M885 [cytoplasm] + 3.0899e-07 prot_A0A1G4ME35 [cytoplasm] + 3.0899e-07 prot_A0A1G4MJZ1 [cytoplasm] → dihydrolipoamide [mitochondrion] + succinyl-CoA [mitochondrion]
   Genes: KGD2 [A0A1G4MJZ1_LACFM] and LPD1 [A0A1G4M885_LACFM] and KGD1 [A0A1G4ME35_LACFM]

104. glycine-cleavage complex (lipoamide) (arm)
   dihydrolipoamide + NAD → pmet_r_0505  (mitochondrion)
   Genes: (GCV3 [A0A1G4MCK6_LACFM] and GCV1 [A0A1G4MCM7_LACFM] and LPD1 [A0A1G4M885_LACFM] and GCV2 [A0A1G4M992_LACFM]) or (KGD2 [A0A1G4MJZ1_LACFM] and LPD1 [A0A1G4M885_LACFM] and KGD1 [A0A1G4ME35_LACFM])

105. glycine-cleavage complex (lipoamide) (No1)
   3.0899e-07 prot_A0A1G4M885 [cytoplasm] + 3.0899e-07 prot_A0A1G4M992 [cytoplasm] + 3.0899e-07 prot_A0A1G4MCK6 [cytoplasm] + 3.0899e-07 prot_A0A1G4MCM7 [cytoplasm] + pmet_r_0505 [mitochondrion] → H+ [mitochondrion] + lipoamide [mitochondrion] + NADH [mitochondrion]
   Genes: GCV3 [A0A1G4MCK6_LACFM] and GCV1 [A0A1G4MCM7_LACFM] and LPD1 [A0A1G4M885_LACFM] and GCV2 [A0A1G4M992_LACFM]

106. glycine-cleavage complex (lipoamide) (No1)
   H+ [mitochondrion] + L-glycine [mitochondrion] + lipoamide [mitochondrion] + 4.2801e-07 prot_A0A1G4M885 [cytoplasm] + 4.2801e-07 prot_A0A1G4M992 [cytoplasm] + 4.2801e-07 prot_A0A1G4MCK6 [cytoplasm] + 4.2801e-07 prot_A0A1G4MCM7 [cytoplasm] → carbon dioxide [mitochondrion] + S(8)-aminomethyldihydrolipoamide [mitochondrion]
   Genes: GCV3 [A0A1G4MCK6_LACFM] and GCV1 [A0A1G4MCM7_LACFM] and LPD1 [A0A1G4M885_LACFM] and GCV2 [A0A1G4M992_LACFM]

107. glycine-cleavage system (lipoamide) (No1)
   S(8)-aminomethyldihydrolipoamide [mitochondrion] + THF [mitochondrion] + 3.0899e-07 prot_A0A1G4M885 [cytoplasm] + 3.0899e-07 prot_A0A1G4M992 [cytoplasm] + 3.0899e-07 prot_A0A1G4MCK6 [cytoplasm] + 3.0899e-07 prot_A0A1G4MCM7 [cytoplasm] → 5,10-methylenetetrahydrofolate [mitochondrion] + ammonium [mitochondrion] + dihydrolipoamide [mitochondrion]
   Genes: GCV3 [A0A1G4MCK6_LACFM] and GCV1 [A0A1G4MCM7_LACFM] and LPD1 [A0A1G4M885_LACFM] and GCV2 [A0A1G4M992_LACFM]

108. glycine hydroxymethyltransferase (reversible) (No1)
   5,10-methylenetetrahydrofolate [mitochondrion] + H2O [mitochondrion] + L-glycine [mitochondrion] + 1.7581e-05 prot_A0A1G4MFD8 [cytoplasm] → L-serine [mitochondrion] + THF [mitochondrion]
   Genes: SHM1 [A0A1G4MFD8_LACFM]

109. glycine hydroxymethyltransferase (No1)
   L-serine [mitochondrion] + THF [mitochondrion] + 1.8519e-05 prot_A0A1G4MFD8 [cytoplasm] → 5,10-methylenetetrahydrofolate [mitochondrion] + H2O [mitochondrion] + L-glycine [mitochondrion]
   Genes: SHM1 [A0A1G4MFD8_LACFM]

110. glycine cleavage system (No1)
   L-glycine [mitochondrion] + NAD [mitochondrion] + THF [mitochondrion] + 3.0899e-07 prot_A0A1G4M885 [cytoplasm] + 3.0899e-07 prot_A0A1G4M992 [cytoplasm] + 3.0899e-07 prot_A0A1G4MCK6 [cytoplasm] + 3.0899e-07 prot_A0A1G4MCM7 [cytoplasm] → 5,10-methylenetetrahydrofolate [mitochondrion] + ammonium [mitochondrion] + carbon dioxide [mitochondrion] + NADH [mitochondrion]
   Genes: GCV3 [A0A1G4MCK6_LACFM] and GCV1 [A0A1G4MCM7_LACFM] and LPD1 [A0A1G4M885_LACFM] and GCV2 [A0A1G4M992_LACFM]

111. glycine-cleavage complex (lipoylprotein) (No1)
   H+ [mitochondrion] + L-glycine [mitochondrion] + lipoylprotein [mitochondrion] + 3.0899e-07 prot_A0A1G4M885 [cytoplasm] + 3.0899e-07 prot_A0A1G4M992 [cytoplasm] + 3.0899e-07 prot_A0A1G4MCK6 [cytoplasm] + 3.0899e-07 prot_A0A1G4MCM7 [cytoplasm] → carbon dioxide [mitochondrion] + S(8)-aminomethyldihydrolipoylprotein [mitochondrion]
   Genes: GCV3 [A0A1G4MCK6_LACFM] and GCV1 [A0A1G4MCM7_LACFM] and LPD1 [A0A1G4M885_LACFM] and GCV2 [A0A1G4M992_LACFM]

112. glycine-cleavage complex (lipoylprotein) (No1)
   S(8)-aminomethyldihydrolipoylprotein [mitochondrion] + THF [mitochondrion] + 3.0899e-07 prot_A0A1G4M885 [cytoplasm] + 3.0899e-07 prot_A0A1G4M992 [cytoplasm] + 3.0899e-07 prot_A0A1G4MCK6 [cytoplasm] + 3.0899e-07 prot_A0A1G4MCM7 [cytoplasm] → 5,10-methylenetetrahydrofolate [mitochondrion] + ammonium [mitochondrion] + dihydrolipoylprotein [mitochondrion]
   Genes: GCV3 [A0A1G4MCK6_LACFM] and GCV1 [A0A1G4MCM7_LACFM] and LPD1 [A0A1G4M885_LACFM] and GCV2 [A0A1G4M992_LACFM]

113. glycine-cleavage complex (lipoylprotein) (No1)
   dihydrolipoylprotein [mitochondrion] + NAD [mitochondrion] + 3.0899e-07 prot_A0A1G4M885 [cytoplasm] + 3.0899e-07 prot_A0A1G4M992 [cytoplasm] + 3.0899e-07 prot_A0A1G4MCK6 [cytoplasm] + 3.0899e-07 prot_A0A1G4MCM7 [cytoplasm] → H+ [mitochondrion] + lipoylprotein [mitochondrion] + NADH [mitochondrion]
   Genes: GCV3 [A0A1G4MCK6_LACFM] and GCV1 [A0A1G4MCM7_LACFM] and LPD1 [A0A1G4M885_LACFM] and GCV2 [A0A1G4M992_LACFM]

114. glycine-cleavage complex (lipoamide) (No2)
   3.0899e-07 prot_A0A1G4M885 [cytoplasm] + pmet_r_0505 [mitochondrion] + 3.0899e-07 prot_A0A1G4ME35 [cytoplasm] + 3.0899e-07 prot_A0A1G4MJZ1 [cytoplasm] → H+ [mitochondrion] + lipoamide [mitochondrion] + NADH [mitochondrion]
   Genes: KGD2 [A0A1G4MJZ1_LACFM] and LPD1 [A0A1G4M885_LACFM] and KGD1 [A0A1G4ME35_LACFM]

115. succinate-CoA ligase (ADP-forming) (No1)
   ADP [mitochondrion] + phosphate [mitochondrion] + succinyl-CoA [mitochondrion] + 1.382e-06 prot_A0A1G4MG36 [cytoplasm] + 1.382e-06 prot_A0A1G4MJ41 [cytoplasm] → ATP [mitochondrion] + coenzyme A [mitochondrion] + succinate [mitochondrion]
   Genes: LSC2 [A0A1G4MJ41_LACFM] and LSC1 [A0A1G4MG36_LACFM]

116. succinate dehydrogenase (ubiquinone-6) (arm)
   succinate + ubiquinone-6 → pmet_r_1021  (mitochondrion)
   Genes: (SDH4 [A0A1G4MJS7_LACFM] and YJL045W and SDH3 [A0A1G4MA09_LACFM] and SDH2 [A0A1G4MBC6_LACFM]) or (SDH4 [A0A1G4MJS7_LACFM] and SDH3 [A0A1G4MA09_LACFM] and SDH1 [A0A1G4M6X1_LACFM] and SDH2 [A0A1G4MBC6_LACFM]) or (SHH4 [YLR164W] and YJL045W and SDH3 [A0A1G4MA09_LACFM] and SDH2 [A0A1G4MBC6_LACFM])

117. succinate dehydrogenase (ubiquinone-6) (No1)
   pmet_r_1021 [mitochondrion] + 1.6633e-06 prot_A0A1G4MA09 [cytoplasm] + 1.6633e-06 prot_A0A1G4MBC6 [cytoplasm] + 1.6633e-06 prot_A0A1G4MJS7 [cytoplasm] → fumarate [mitochondrion] + ubiquinol-6 [mitochondrion]
   Genes: SDH4 [A0A1G4MJS7_LACFM] and SDH3 [A0A1G4MA09_LACFM] and SDH2 [A0A1G4MBC6_LACFM]

118. fumarase, EC 4.2.1.2
   fumarate + H2O → (S)-malate  (mitochondrion)
   Genes: FUM1 [A0A1G4MC71_LACFM]

119. malic enzyme (NAD), EC 1.1.1.38
   (S)-malate + NAD → carbon dioxide + NADH + pyruvate  (mitochondrion)
   Genes: MAE1 [A0A1G4MKN5_LACFM]

120. pyruvate dehydrogenase (No1)
   coenzyme A [mitochondrion] + NAD [mitochondrion] + pyruvate [mitochondrion] + 3.9739e-06 prot_A0A1G4M885 [cytoplasm] + 3.9739e-06 prot_A0A1G4M705 [cytoplasm] + 3.9739e-06 prot_A0A1G4M9M1 [cytoplasm] + 3.9739e-06 prot_A0A1G4ME52 [cytoplasm] + 3.9739e-06 prot_A0A1G4MKI1 [cytoplasm] → acetyl-CoA [mitochondrion] + carbon dioxide [mitochondrion] + NADH [mitochondrion]
   Genes: PDB1 [A0A1G4M9M1_LACFM] and PDA1 [A0A1G4MKI1_LACFM] and LPD1 [A0A1G4M885_LACFM] and PDX1 [A0A1G4M705_LACFM] and LAT1 [A0A1G4ME52_LACFM]

121. malic enzyme (NADP), EC 1.1.1.38
   (S)-malate + NADP(+) → carbon dioxide + NADPH + pyruvate  (mitochondrion)
   Genes: MAE1 [A0A1G4MKN5_LACFM]

122. fumarase (reversible), EC 4.2.1.2
   (S)-malate → fumarate + H2O  (mitochondrion)
   Genes: FUM1 [A0A1G4MC71_LACFM]

123. succinate dehydrogenase (ubiquinone-6) (reversible) (arm)
   fumarate + ubiquinol-6 → pmet_r_1021_REV  (mitochondrion)
   Genes: (SDH4 [A0A1G4MJS7_LACFM] and YJL045W and SDH3 [A0A1G4MA09_LACFM] and SDH2 [A0A1G4MBC6_LACFM]) or (SDH4 [A0A1G4MJS7_LACFM] and SDH3 [A0A1G4MA09_LACFM] and SDH1 [A0A1G4M6X1_LACFM] and SDH2 [A0A1G4MBC6_LACFM]) or (SHH4 [YLR164W] and YJL045W and SDH3 [A0A1G4MA09_LACFM] and SDH2 [A0A1G4MBC6_LACFM])

124. succinate dehydrogenase (ubiquinone-6) (reversible) (No1)
   3.4897e-06 prot_A0A1G4MA09 [cytoplasm] + 3.4897e-06 prot_A0A1G4MBC6 [cytoplasm] + 3.4897e-06 prot_A0A1G4MJS7 [cytoplasm] + pmet_r_1021_REV [mitochondrion] → succinate [mitochondrion] + ubiquinone-6 [mitochondrion]
   Genes: SDH4 [A0A1G4MJS7_LACFM] and SDH3 [A0A1G4MA09_LACFM] and SDH2 [A0A1G4MBC6_LACFM]

125. succinate dehydrogenase (ubiquinone-6) (reversible) (No2)
   3.4897e-06 prot_A0A1G4MA09 [cytoplasm] + 3.4897e-06 prot_A0A1G4MBC6 [cytoplasm] + 3.4897e-06 prot_A0A1G4MJS7 [cytoplasm] + 3.4897e-06 prot_A0A1G4M6X1 [cytoplasm] + pmet_r_1021_REV [mitochondrion] → succinate [mitochondrion] + ubiquinone-6 [mitochondrion]
   Genes: SDH4 [A0A1G4MJS7_LACFM] and SDH3 [A0A1G4MA09_LACFM] and SDH1 [A0A1G4M6X1_LACFM] and SDH2 [A0A1G4MBC6_LACFM]

126. succinate dehydrogenase (ubiquinone-6) (reversible) (No3)
   3.4897e-06 prot_A0A1G4MA09 [cytoplasm] + 3.4897e-06 prot_A0A1G4MBC6 [cytoplasm] + pmet_r_1021_REV [mitochondrion] → succinate [mitochondrion] + ubiquinone-6 [mitochondrion]
   Genes: SDH3 [A0A1G4MA09_LACFM] and SDH2 [A0A1G4MBC6_LACFM]

127. malate dehydrogenase (No1)
   (S)-malate [mitochondrion] + NAD [mitochondrion] + 1.5432e-05 prot_A0A1G4MAS0 [cytoplasm] → H+ [mitochondrion] + NADH [mitochondrion] + oxaloacetate [mitochondrion]
   Genes: MDH1 [A0A1G4MAS0_LACFM]

128. malate dehydrogenase (reversible) (No1)
   H+ [mitochondrion] + NADH [mitochondrion] + oxaloacetate [mitochondrion] + 3.2413e-08 prot_A0A1G4MAS0 [cytoplasm] → (S)-malate [mitochondrion] + NAD [mitochondrion]
   Genes: MDH1 [A0A1G4MAS0_LACFM]

129. succinate dehydrogenase (ubiquinone-6) (No2)
   pmet_r_1021 [mitochondrion] + 1.6633e-06 prot_A0A1G4MA09 [cytoplasm] + 1.6633e-06 prot_A0A1G4MBC6 [cytoplasm] + 1.6633e-06 prot_A0A1G4MJS7 [cytoplasm] + 1.6633e-06 prot_A0A1G4M6X1 [cytoplasm] → fumarate [mitochondrion] + ubiquinol-6 [mitochondrion]
   Genes: SDH4 [A0A1G4MJS7_LACFM] and SDH3 [A0A1G4MA09_LACFM] and SDH1 [A0A1G4M6X1_LACFM] and SDH2 [A0A1G4MBC6_LACFM]

130. succinate dehydrogenase (ubiquinone-6) (No3)
   pmet_r_1021 [mitochondrion] + 1.6633e-06 prot_A0A1G4MA09 [cytoplasm] + 1.6633e-06 prot_A0A1G4MBC6 [cytoplasm] → fumarate [mitochondrion] + ubiquinol-6 [mitochondrion]
   Genes: SDH3 [A0A1G4MA09_LACFM] and SDH2 [A0A1G4MBC6_LACFM]

131. cis-aconitate(3-) to isocitrate (reversible), EC 4.2.1.3
   isocitrate → cis-aconitate + H2O  (mitochondrion)
   Genes: ACO1 [YLR304C]

132. citrate to cis-aconitate(3-) (reversible), EC 4.2.1.3
   cis-aconitate + H2O → citrate  (mitochondrion)
   Genes: ACO1 [YLR304C]

133. isocitrate dehydrogenase (No1)
   isocitrate [mitochondrion] + NADP(+) [mitochondrion] + 4.7646e-06 prot_A0A1G4MFD3 [cytoplasm] → 2-oxoglutarate [mitochondrion] + carbon dioxide [mitochondrion] + NADPH [mitochondrion]
   Genes: IDP1 [A0A1G4MFD3_LACFM]

134. aldehyde dehydrogenase (2-methylbutanol, NAD) (No1)
   2-methylbutanal + H+ + NADH + 8.0515e-06 prot_A0A1G4M7H2 → 2-methylbutanol + NAD  (cytoplasm)
   Genes: SFA1 [A0A1G4M7H2_LACFM]

135. aldehyde dehydrogenase (2-phenylethanol, NAD) (No1)
   H+ + NADH + phenylacetaldehyde + 8.0515e-06 prot_A0A1G4M7H2 → 2-phenylethanol + NAD  (cytoplasm)
   Genes: SFA1 [A0A1G4M7H2_LACFM]

136. aldehyde dehydrogenase (isoamyl alcohol, NAD) (No1)
   3-methylbutanal + H+ + NADH + 8.0515e-06 prot_A0A1G4M7H2 → isoamylol + NAD  (cytoplasm)
   Genes: SFA1 [A0A1G4M7H2_LACFM]

137. aldehyde dehydrogenase (isobutyl alcohol, NAD) (No1)
   H+ + isobutyraldehyde + NADH + 8.0515e-06 prot_A0A1G4M7H2 → isobutanol + NAD  (cytoplasm)
   Genes: SFA1 [A0A1G4M7H2_LACFM]

138. aldehyde dehydrogenase (tryptophol, NAD) (No1)
   H+ + indol-3-ylacetaldehyde + NADH + 8.0515e-06 prot_A0A1G4M7H2 → NAD + tryptophol  (cytoplasm)
   Genes: SFA1 [A0A1G4M7H2_LACFM]

139. catalase (No1)
   2 hydrogen peroxide + 3.268e-10 prot_A0A1G4M6N1 → 2 H2O + oxygen  (cytoplasm)
   Genes: CTT1 [A0A1G4M6N1_LACFM]

140. catalase (No1)
   2 hydrogen peroxide [peroxisome] + 3.268e-10 prot_A0A1G4MI45 [cytoplasm] → 2 H2O [peroxisome] + oxygen [peroxisome]
   Genes: CTA1 [A0A1G4MI45_LACFM]

141. hexokinase (D-fructose:ATP) (arm)
   ATP + D-fructose → pmet_r_0533  (cytoplasm)
   Genes: YLR446W [A0A1G4M6F6_LACFM] or HXK1 [YFR053C] or HXK2 [A0A1G4MGK5_LACFM]

142. hexokinase (D-fructose:ATP) (No1)
   pmet_r_0533 + 4.9781e-06 prot_A0A1G4M6F6 → ADP + D-fructose 6-phosphate + H+  (cytoplasm)
   Genes: YLR446W [A0A1G4M6F6_LACFM]

143. hexokinase (D-fructose:ATP) (No2)
   pmet_r_0533 + 4.9781e-06 prot_A0A1G4MGK5 → ADP + D-fructose 6-phosphate + H+  (cytoplasm)
   Genes: HXK2 [A0A1G4MGK5_LACFM]

144. hexokinase (D-glucose:ATP) (arm)
   ATP + D-glucose → pmet_r_0534  (cytoplasm)
   Genes: YLR446W [A0A1G4M6F6_LACFM] or GLK1 [YCL040W] or HXK1 [YFR053C] or HXK2 [A0A1G4MGK5_LACFM]

145. hexokinase (D-glucose:ATP) (No1)
   4.9781e-06 prot_A0A1G4M6F6 + pmet_r_0534 → ADP + D-glucose 6-phosphate + H+  (cytoplasm)
   Genes: YLR446W [A0A1G4M6F6_LACFM]

146. hexokinase (D-glucose:ATP) (No2)
   4.9781e-06 prot_A0A1G4MGK5 + pmet_r_0534 → ADP + D-glucose 6-phosphate + H+  (cytoplasm)

147. hexokinase (D-mannose:ATP) (arm)
   ATP + D-mannose → pmet_r_0535  (cytoplasm)
   Genes: YLR446W [A0A1G4M6F6_LACFM] or HXK1 [YFR053C] or HXK2 [A0A1G4MGK5_LACFM]

148. hexokinase (D-mannose:ATP) (No1)
   4.9781e-06 prot_A0A1G4M6F6 + pmet_r_0535 → ADP + D-mannose 6-phosphate + H+  (cytoplasm)
   Genes: YLR446W [A0A1G4M6F6_LACFM]

149. hexokinase (D-mannose:ATP) (No2)
   4.9781e-06 prot_A0A1G4MGK5 + pmet_r_0535 → ADP + D-mannose 6-phosphate + H+  (cytoplasm)
   Genes: HXK2 [A0A1G4MGK5_LACFM]

150. L-threonine deaminase (No1)
   L-threonine [mitochondrion] + 9.6787e-07 prot_A0A1G4M7E8 [cytoplasm] → 2-oxobutanoate [mitochondrion] + ammonium [mitochondrion]
   Genes: ILV1 [A0A1G4M7E8_LACFM]

151. tetrahydrofolate aminomethyltransferase (No1)
   5,10-methenyl-THF [mitochondrion] + H2O [mitochondrion] + 3.0899e-07 prot_A0A1G4M885 [cytoplasm] + 3.0899e-07 prot_A0A1G4M992 [cytoplasm] + 3.0899e-07 prot_A0A1G4MCK6 [cytoplasm] + 3.0899e-07 prot_A0A1G4MCM7 [cytoplasm] → 5-formyltetrahydrofolic acid [mitochondrion] + H+ [mitochondrion]
   Genes: GCV3 [A0A1G4MCK6_LACFM] and GCV1 [A0A1G4MCM7_LACFM] and LPD1 [A0A1G4M885_LACFM] and GCV2 [A0A1G4M992_LACFM]

152. formate dehydrogenase, EC 1.2.1.2
   formate + NAD → carbon dioxide + NADH  (cytoplasm)
   Genes: FDH1 [Lachancea_fermentati@Seq_1916]

153. formaldehyde dehydrogenase (No1)
   formaldehyde + glutathione + NAD + 0.0010404 prot_A0A1G4M7H2 → H+ + NADH + S-formylglutathione  (cytoplasm)
   Genes: SFA1 [A0A1G4M7H2_LACFM]

154. S-formylglutathione hydralase (No1)
   H2O + S-formylglutathione + 9.7466e-06 prot_A0A1G4MFK3 → formate + glutathione + H+  (cytoplasm)
   Genes: YJL068C [A0A1G4MFK3_LACFM]

155. S-formylglutathione hydralase (reversible) (No1)
   formate + glutathione + H+ + 2.3946e-06 prot_A0A1G4MFK3 → H2O + S-formylglutathione  (cytoplasm)
   Genes: YJL068C [A0A1G4MFK3_LACFM]

156. itaconate-CoA ligase (ADP-forming) (No1)
   ATP [mitochondrion] + coenzyme A [mitochondrion] + itaconate [mitochondrion] + 4.7241e-06 prot_A0A1G4MG36 [cytoplasm] + 4.7241e-06 prot_A0A1G4MJ41 [cytoplasm] → ADP [mitochondrion] + itaconyl-CoA [mitochondrion] + phosphate [mitochondrion]
   Genes: LSC2 [A0A1G4MJ41_LACFM] and LSC1 [A0A1G4MG36_LACFM]

157. itaconate-CoA ligase (ADP-forming) (reversible) (No1)
   ADP [mitochondrion] + itaconyl-CoA [mitochondrion] + phosphate [mitochondrion] + 1.2626e-05 prot_A0A1G4MG36 [cytoplasm] + 1.2626e-05 prot_A0A1G4MJ41 [cytoplasm] → ATP [mitochondrion] + coenzyme A [mitochondrion] + itaconate [mitochondrion]
   Genes: LSC2 [A0A1G4MJ41_LACFM] and LSC1 [A0A1G4MG36_LACFM]

Genes: SOL4, SOL3, ERG10, ACS2, AGX1, ACO1, CIT1, CIT2, MET17, DAK2, DAK1, ERR2, ENO1, ENO2, ERR3, ERR1, FDH1, FBP1, FUM1, ZWF1, SHM2, IDH1, IDH2, IDP2, IDP3, ICL1, ALT1, CHA1, DAL7, MLS1, MAE1, PCK1, PRS1, PRS2, PRS3, PRS4, PRS5, SER2, RKI1, SHB17, MET13, MET12, ACS1, SFA1, AAT2, AAT1, CTT1, CTA1, FBA1, GPM1, PGI1, GCV3, GCV1, LPD1, GCV2, SHM1, KGD2, KGD1, YLR446W, HXK1, HXK2, GLK1, LSC2, LSC1, ILV1, MDH1, MDH3, PFK1, GND2, SER33, PGK1, YOR283W, SER1, PYC2, PDB1, PDA1, PDX1, LAT1, PYK2, RPE1, YJL068C, SDH4, YJL045W, SDH3, SDH2, SDH1, SHH4, TAL1, TKL2, TPI1, IDP1

Subsystem: Carbon metabolism